One subsystem of EMBL GEMs Bauldia litoralis ATCC 35022, a genome-scale metabolic model of Bauldia litoralis ATCC 35022: 12 reactions and 6 genes.
The model file names no subsystems; reactions are grouped by the subsystem or pathway that their identifiers have in BiGG, VMH, KEGG or MetaCyc, so a group may be only a fragment of its pathway.

1. Benzoate CoA ligase, EC 6.2.1.25
   ATP + CoA + 4 H+ + Benzoate => AMP + Diphosphate + Benzoyl-CoA  (cytosol)
   Genes: WP_090875943.1

2. Benzoylsuccinyl-CoA thiolase
   CoA + 4 H+ + O-Succinylbenzoyl-CoA <=> Succinyl-CoA + Benzoyl-CoA  (cytosol)

3. Succinyl:benzoate CoA transferase
   4 H+ + Succinyl-CoA + Benzoate <=> Succinate + Benzoyl-CoA  (cytosol)
   Genes: WP_090876610.1

4. Benzylsuccinate CoA-transferase, EC 2.8.3.15
   Succinyl-CoA + Benzylsuccinate <=> Succinate + Benzylsuccinyl-CoA  (cytosol)

5. Succinyl:4-hydroxybenzoate CoA transferase
   4-Hydroxybenzoate + Succinyl-CoA <=> Succinate + 4 hydroxybenoyl CoA  (cytosol)
   Genes: WP_090876610.1

6. 4-hydroxybenzoylCoA reducatse
   6 H+ + 4 hydroxybenoyl CoA + Ferredoxin (reduced form 4:2) => H2O + Benzoyl-CoA + Ferredoxin (oxidized form 4:2)  (cytosol)
   Genes: WP_090874717.1 and WP_090874718.1 and WP_090876919.1

7. Benzylsuccinyl-CoA dehydrogenase
   FADH2 + E-Phenylitaconyl-CoA => FAD + Benzylsuccinyl-CoA  (cytosol)

8. Benzylsuccinate synthase, EC 4.1.99.11
   Fumarate + Toluene <=> Benzylsuccinate  (cytosol)

9. Phenylitaconyl-CoA hydratase, EC 4.2.1.-
   H2O + E-Phenylitaconyl-CoA <=> (Hydroxymethylphenyl)succinyl-CoA  (cytosol)

10. 2-[hydroxy(phenyl)methyl]-succinyl-CoA dehydrogenase
   NAD+ + (Hydroxymethylphenyl)succinyl-CoA <=> H+ + NADH + O-Succinylbenzoyl-CoA  (cytosol)

11. VNDH 2, EC 1.2.1.64
   H2O + NAD+ + 4-Hydroxybenzaldehyde => 4-Hydroxybenzoate + 2 H+ + NADH  (cytosol)
   Genes: WP_090877822.1

12. 4-hydroxybenzoate--coenzyme A ligase, EC 6.2.1.27
   4-Hydroxybenzoate + ATP + CoA => AMP + Diphosphate + 4 hydroxybenoyl CoA  (cytosol)
   Genes: WP_090875943.1

Genes: WP_090874717.1, WP_090874718.1, WP_090876919.1, WP_090875943.1, WP_090876610.1, WP_090877822.1

Subsystem: Aromatic Compound degradation